DTTP biosynthesis in Lunatimonas lonarensis

Class: Pyrimidine metabolism. Proteins placed by automatic annotation (unreviewed entries).

Member: thymidylate synthase (EC 2.1.1.45). Genes: thyA (ADIS_2346, R7ZSM4)
  dUMP + (6R)-5,10-methylene-5,6,7,8-tetrahydrofolate = 7,8-dihydrofolate + dTMP [RHEA:12104]
